MapMan bin: Protein modification > glycosylation > N-linked glycosylation > DPMS dolichol-phosphate-mannose synthase complex > membrane-anchor component DPMS2
Species: Marchantia polymorpha
Database: MapMan bin assignment (PLAZA 5.0)
Identifier: 18.1.1.2.2
Parent bin: Protein modification > glycosylation > N-linked glycosylation > DPMS dolichol-phosphate-mannose synthase complex

Genes assigned to this bin (1):
- Mapoly0067s0029
